# Porphyrin metabolism - Burkholderia vietnamiensis G4
KEGG pathway bvi00860
Organism: Burkholderia vietnamiensis G4 (Prokaryotes > Bacteria > Betaproteobacteria > Burkholderia)
Genes are placed on KEGG's reference pathway by orthology. The organism may not use every step.
Class: Metabolism > Metabolism of cofactors and vitamins

Porphyrins are a group of chemical compounds with the backbone ring structure consisting of four linked pyrrole units. Metal complexes of porphyrins, as well as those of corrinoids with the one-carbon shorter ring structure, play important biological roles. They include iron-containing heme, magnesium-containing chlorophyll, nickel-containing coenzyme F430 and cobalt-containing cobamide (such as vitamin B12 coenzyme) as shown in this map.

Heme biosynthesis, plants and bacteria, glutamate => heme (module M00121, complete in this genome):
1. L-Glutamate => L-Glutamyl-tRNA(Glu). tRNA(Glu) + L-Glutamate + ATP <=> L-Glutamyl-tRNA(Glu) + Diphosphate + AMP (R05578, EC 6.1.1.17). Catalysed by glutamyl-tRNA synthetase: Bcep1808_1962.
2. L-Glutamyl-tRNA(Glu) => (S)-4-Amino-5-oxopentanoate. L-Glutamyl-tRNA(Glu) + NADPH + H+ <=> (S)-4-Amino-5-oxopentanoate + tRNA(Glu) + NADP+ (R04109, EC 1.2.1.70). Catalysed by glutamyl-tRNA reductase: Bcep1808_0492.
3. (S)-4-Amino-5-oxopentanoate => 5-Aminolevulinate. 5-Aminolevulinate <=> (S)-4-Amino-5-oxopentanoate (R02272, EC 5.4.3.8). Catalysed by glutamate-1-semialdehyde 2,1-aminomutase: Bcep1808_0878, Bcep1808_3850.
4. 5-Aminolevulinate => Porphobilinogen. 2 5-Aminolevulinate <=> Porphobilinogen + 2 H2O (R00036, EC 4.2.1.24). Catalysed by porphobilinogen synthase: Bcep1808_0360.
5. Porphobilinogen => Hydroxymethylbilane. 4 Porphobilinogen + H2O <=> Hydroxymethylbilane + 4 Ammonia (R00084, EC 2.5.1.61). Catalysed by hydroxymethylbilane synthase: Bcep1808_2509.
6. Hydroxymethylbilane => Uroporphyrinogen III. Hydroxymethylbilane <=> Uroporphyrinogen III + H2O (R03165, EC 4.2.1.75). Catalysed by uroporphyrinogen III methyltransferase / synthase: Bcep1808_2508.
7. Uroporphyrinogen III => Coproporphyrinogen III. Uroporphyrinogen III <=> Coproporphyrinogen III + 4 CO2 (R03197, EC 4.1.1.37). Catalysed by uroporphyrinogen decarboxylase: Bcep1808_0120.
8. Coproporphyrinogen III => Protoporphyrinogen IX. Coproporphyrinogen III + Oxygen <=> Protoporphyrinogen IX + 2 CO2 + 2 H2O (R03220, EC 1.3.3.3). Catalysed by coproporphyrinogen III oxidase: Bcep1808_2381. Alternatively: Coproporphyrinogen III + 2 S-Adenosyl-L-methionine <=> Protoporphyrinogen IX + 2 CO2 + 2 L-Methionine + 2 5'-Deoxyadenosine (R06895, EC 1.3.98.3). Catalysed by oxygen-independent coproporphyrinogen III oxidase: Bcep1808_0845.
9. Protoporphyrinogen IX => Protoporphyrin. Protoporphyrinogen IX + 3 Acceptor <=> Protoporphyrin + 3 Reduced acceptor (R12605, EC 1.3.99.-). Catalysed by protoporphyrinogen IX oxidase: Bcep1808_0626.
10. Protoporphyrin => Heme. Protoporphyrin + Fe2+ <=> Heme + 2 H+ (R00310, EC 4.98.1.1). Catalysed by protoporphyrin/coproporphyrin ferrochelatase: Bcep1808_0707.

Cobalamin biosynthesis, cobyrinate a,c-diamide => cobalamin (module M00122, complete in this genome):
1. Cob(II)yrinate a,c diamide => Adenosyl cobyrinate a,c diamide. 2 ATP + 2 Cob(II)yrinate a,c diamide + [Reduced NADPH---hemoprotein reductase] <=> 2 Triphosphate + 2 Adenosyl cobyrinate a,c diamide + [Oxidized NADPH---hemoprotein reductase] (R12184, EC 2.5.1.17). Catalysed by cob(I)alamin adenosyltransferase: Bcep1808_0697; cob(I)alamin adenosyltransferase: Bcep1808_1597.
2. Adenosyl cobyrinate a,c diamide => Adenosyl cobyrinate hexaamide. Adenosyl cobyrinate a,c diamide + 4 L-Glutamine + 4 ATP + 4 H2O <=> Adenosyl cobyrinate hexaamide + 4 L-Glutamate + 4 Orthophosphate + 4 ADP (R05225, EC 6.3.5.10). Catalysed by adenosylcobyric acid synthase: Bcep1808_2530.
3. Adenosyl cobyrinate hexaamide => Adenosyl cobinamide. ATP + Adenosyl cobyrinate hexaamide + (R)-1-Aminopropan-2-ol <=> ADP + Orthophosphate + Adenosyl cobinamide (R07302, EC 6.3.1.10). Catalysed by cobalamin biosynthesis protein CobC: Bcep1808_2533; adenosylcobinamide-phosphate synthase: Bcep1808_0994, Bcep1808_2532.
4. Adenosyl cobinamide => Adenosyl cobinamide phosphate. Adenosyl cobinamide + ATP <=> Adenosyl cobinamide phosphate + ADP (R05221, EC 2.7.1.156). Catalysed by adenosylcobinamide kinase / adenosylcobinamide-phosphate guanylyltransferase: Bcep1808_2531. Alternatively: Adenosyl cobinamide + GTP <=> Adenosyl cobinamide phosphate + GDP (R06558, EC 2.7.1.156). Catalysed by adenosylcobinamide kinase / adenosylcobinamide-phosphate guanylyltransferase: Bcep1808_2531.
* Alternative to steps 3-4: Adenosyl cobyrinate hexaamide => Adenosyl cobinamide phosphate. Adenosyl cobyrinate hexaamide + D-1-Aminopropan-2-ol O-phosphate + ATP <=> Adenosyl cobinamide phosphate + ADP + Orthophosphate (R06529, EC 6.3.1.10). Catalysed by cobalamin biosynthesis protein CobC: Bcep1808_2533; adenosylcobinamide-phosphate synthase: Bcep1808_0994, Bcep1808_2532.
5. Adenosyl cobinamide phosphate => Adenosine-GDP-cobinamide. Adenosyl cobinamide phosphate + GTP <=> Adenosine-GDP-cobinamide + Diphosphate (R05222, EC 2.7.7.62). Catalysed by adenosylcobinamide kinase / adenosylcobinamide-phosphate guanylyltransferase: Bcep1808_2531.
6. New starting compound: Dimethylbenzimidazole => N1-(5-Phospho-alpha-D-ribosyl)-5,6-dimethylbenzimidazole. Nicotinate D-ribonucleotide + Dimethylbenzimidazole <=> Nicotinate + N1-(5-Phospho-alpha-D-ribosyl)-5,6-dimethylbenzimidazole + H+ (R04148, EC 2.4.2.21). Catalysed by nicotinate-nucleotide--dimethylbenzimidazole phosphoribosyltransferase: Bcep1808_2537.
7. N1-(5-Phospho-alpha-D-ribosyl)-5,6-dimethylbenzimidazole => alpha-Ribazole. N1-(5-Phospho-alpha-D-ribosyl)-5,6-dimethylbenzimidazole + H2O <=> alpha-Ribazole + Orthophosphate (R04594, EC 3.1.3.73). Catalysed by alpha-ribazole phosphatase: Bcep1808_2535.
8. Adenosine-GDP-cobinamide + alpha-Ribazole => Cobamide coenzyme. Cobamide coenzyme + GMP <=> Adenosine-GDP-cobinamide + alpha-Ribazole (R05223, EC 2.7.8.26). Catalysed by adenosylcobinamide-GDP ribazoletransferase: Bcep1808_2536.

Cobalamin biosynthesis, anaerobic, uroporphyrinogen III => sirohydrochlorin => cobyrinate a,c-diamide (module M00924, partly present):
1. Uroporphyrinogen III => Precorrin 2. 2 S-Adenosyl-L-methionine + Uroporphyrinogen III <=> 2 S-Adenosyl-L-homocysteine + Precorrin 2 (R03194, EC 2.1.1.107). Catalysed by uroporphyrin-III C-methyltransferase: Bcep1808_2553, Bcep1808_1599, Bcep1808_5048; uroporphyrinogen III methyltransferase / synthase: Bcep1808_2508.
2. Precorrin 2 => Sirohydrochlorin. Reaction R03947. No gene is listed for this step.
3. Sirohydrochlorin => Cobalt-sirohydrochlorin. Sirohydrochlorin + Cobalt ion <=> Cobalt-sirohydrochlorin + 2 H+ (R05807, EC 4.99.1.3). Catalysed by sirohydrochlorin cobaltochelatase: Bcep1808_2552.
4. Cobalt-sirohydrochlorin => Cobalt-factor III. Cobalt-sirohydrochlorin + S-Adenosyl-L-methionine <=> Cobalt-factor III + S-Adenosyl-L-homocysteine (R05808, EC 2.1.1.151). Catalysed by precorrin-2/cobalt-factor-2 C20-methyltransferase: Bcep1808_1608.
5. Cobalt-factor III => Cobalt-precorrin 4. S-Adenosyl-L-methionine + Cobalt-factor III + Reduced acceptor <=> S-Adenosyl-L-homocysteine + Cobalt-precorrin 4 + Acceptor (R11580, EC 2.1.1.272). Catalysed by cobalt-precorrin 5A hydrolase / cobalt-factor III methyltransferase / precorrin-3B C17-methyltransferase: Bcep1808_1607.
6. Cobalt-precorrin 4 => Cobalt-precorrin 5A. Cobalt-precorrin 4 + S-Adenosyl-L-methionine <=> Cobalt-precorrin 5A + S-Adenosyl-L-homocysteine (R05810, EC 2.1.1.271). Catalysed by precorrin-4/cobalt-precorrin-4 C11-methyltransferase: Bcep1808_1614.
7. Cobalt-precorrin 5A => Cobalt-precorrin 5B. Cobalt-precorrin 5A + H2O <=> Cobalt-precorrin 5B + Acetaldehyde (R07772, EC 3.7.1.12). Catalysed by cobalt-precorrin 5A hydrolase: Bcep1808_1598; cobalt-precorrin 5A hydrolase / cobalt-factor III methyltransferase / precorrin-3B C17-methyltransferase: Bcep1808_1607.
8. Cobalt-precorrin 5B => Cobalt-precorrin 6. Cobalt-precorrin 5B + S-Adenosyl-L-methionine <=> Cobalt-precorrin 6 + S-Adenosyl-L-homocysteine (R07773, EC 2.1.1.195). Catalysed by cobalt-precorrin-5B (C1)-methyltransferase: Bcep1808_1612.
9. Cobalt-precorrin 6 => Cobalt-dihydro-precorrin 6. Cobalt-precorrin 6 + NADH + H+ <=> Cobalt-dihydro-precorrin 6 + NAD+ (R05812, EC 1.3.1.106). Catalysed by precorrin-6A/cobalt-precorrin-6A reductase: Bcep1808_1613.
10. Cobalt-dihydro-precorrin 6 => Cobalt-precorrin 7. Cobalt-dihydro-precorrin 6 + S-Adenosyl-L-methionine <=> Cobalt-precorrin 7 + S-Adenosyl-L-homocysteine + CO2 (R07774, EC 2.1.1.196). Catalysed by precorrin-6B C5,15-methyltransferase / cobalt-precorrin-6B C5,C15-methyltransferase: Bcep1808_1611.
11. Cobalt-precorrin 7 => Cobalt-precorrin 8. Cobalt-precorrin 7 + S-Adenosyl-L-methionine <=> Cobalt-precorrin 8 + S-Adenosyl-L-homocysteine (R07775, EC 2.1.1.289). Catalysed by precorrin-6B C5,15-methyltransferase / cobalt-precorrin-6B C5,C15-methyltransferase: Bcep1808_1611.
12. Cobalt-precorrin 8 <=> Cobyrinate (R05814, EC 5.4.99.60). Catalysed by precorrin-8X/cobalt-precorrin-8 methylmutase: Bcep1808_1609.
13. Cobyrinate => Cob(II)yrinate a,c diamide. Cobyrinate + 2 L-Glutamine + 2 ATP + 2 H2O <=> Cob(II)yrinate a,c diamide + 2 L-Glutamate + 2 ADP + 2 Orthophosphate (R05815, EC 6.3.5.11). Catalysed by cobyrinic acid a,c-diamide synthase: Bcep1808_1596.

Cobalamin biosynthesis, aerobic, uroporphyrinogen III => precorrin 2 => cobyrinate a,c-diamide (module M00925, partly present):
1. Uroporphyrinogen III => Precorrin 2. Reaction R03194 (Bcep1808_2553, Bcep1808_1599, Bcep1808_5048, Bcep1808_2508), as in step 1 of module M00924.
2. Precorrin 2 => Precorrin 3A. S-Adenosyl-L-methionine + Precorrin 2 <=> S-Adenosyl-L-homocysteine + Precorrin 3A + H+ (R03948, EC 2.1.1.130). Catalysed by precorrin-2/cobalt-factor-2 C20-methyltransferase: Bcep1808_1608.
3. Precorrin 3A => Precorrin 3B. Precorrin 3A + Oxygen + NADH + H+ <=> Precorrin 3B + NAD+ + H2O (R05217, EC 1.14.13.83). Catalysed by precorrin-3B synthase: Bcep1808_1610.
4. Precorrin 3B => Precorrin 4. S-Adenosyl-L-methionine + Precorrin 3B <=> S-Adenosyl-L-homocysteine + Precorrin 4 (R05180, EC 2.1.1.131). Catalysed by cobalt-precorrin 5A hydrolase / cobalt-factor III methyltransferase / precorrin-3B C17-methyltransferase: Bcep1808_1607.
5. Precorrin 4 => Precorrin 5. S-Adenosyl-L-methionine + Precorrin 4 <=> S-Adenosyl-L-homocysteine + Precorrin 5 (R05181, EC 2.1.1.133). Catalysed by precorrin-4/cobalt-precorrin-4 C11-methyltransferase: Bcep1808_1614.
6. Precorrin 5 => Precorrin 6X. Reaction R05219. No gene is listed for this step.
7. Precorrin 6X => Precorrin 6Y. Precorrin 6Y + NADP+ <=> Precorrin 6X + NADPH + H+ (R05150, EC 1.3.1.54). Catalysed by precorrin-6A/cobalt-precorrin-6A reductase: Bcep1808_1613.
8. Precorrin 6Y => Precorrin 8X. 2 S-Adenosyl-L-methionine + Precorrin 6Y <=> 2 S-Adenosyl-L-homocysteine + Precorrin 8X + CO2 (R05149, EC 2.1.1.132). Catalysed by precorrin-6B C5,15-methyltransferase / cobalt-precorrin-6B C5,C15-methyltransferase: Bcep1808_1611.
9. Precorrin 8X <=> Hydrogenobyrinate (R05177, EC 5.4.99.61). Catalysed by precorrin-8X/cobalt-precorrin-8 methylmutase: Bcep1808_1609.
10. Hydrogenobyrinate => Hydrogenobyrinate a,c diamide. Hydrogenobyrinate + 2 L-Glutamine + 2 ATP + 2 H2O <=> Hydrogenobyrinate a,c diamide + 2 Orthophosphate + 2 L-Glutamate + 2 ADP (R05224, EC 6.3.5.9). Catalysed by cobyrinic acid a,c-diamide synthase: Bcep1808_1596.
11. Hydrogenobyrinate a,c diamide => Cob(II)yrinate a,c diamide. Hydrogenobyrinate a,c diamide + Cobalt ion + ATP + H2O <=> Cob(II)yrinate a,c diamide + Orthophosphate + ADP + H+ (R05227, EC 6.6.1.2). Catalysed by cobaltochelatase CobN: Bcep1808_1602; cobaltochelatase CobS: Bcep1808_6730; cobaltochelatase CobT: Bcep1808_6731.

Further reactions:
* Coproporphyrin III => Fe-coproporphyrin III. Fe-coproporphyrin III + 2 H+ <=> Coproporphyrin III + Fe2+ (R11329, EC 4.99.1.9). Catalysed by protoporphyrin/coproporphyrin ferrochelatase: Bcep1808_0707.
* Cob(I)yrinate a,c diamide => Adenosyl cobyrinate a,c diamide. Cob(I)yrinate a,c diamide + ATP <=> Adenosyl cobyrinate a,c diamide + Triphosphate (R05220, EC 2.5.1.17). Catalysed by cob(I)alamin adenosyltransferase: Bcep1808_0697; cob(I)alamin adenosyltransferase: Bcep1808_1597.
* Uroporphyrinogen I => Coproporphyrinogen I. Uroporphyrinogen I <=> Coproporphyrinogen I + 4 CO2 (R04972, EC 4.1.1.37). Catalysed by uroporphyrinogen decarboxylase: Bcep1808_0120.
* Protoporphyrin => Magnesium protoporphyrin. ATP + Protoporphyrin + Magnesium cation + H2O <=> ADP + Orthophosphate + Magnesium protoporphyrin + 2 H+ (R03877, EC 6.6.1.1). Catalysed by magnesium chelatase subunit I: Bcep1808_1603.
* Fe2+ => Fe3+. Oxygen + 4 Fe2+ + 4 H+ <=> 4 Fe3+ + 2 H2O (R00078, EC 1.16.3.1). Catalysed by bacterioferritin: Bcep1808_2281.
* Heme => Heme O. Heme + H2O + trans,trans-Farnesyl diphosphate <=> Heme O + Diphosphate (R07411, EC 2.5.1.141). Catalysed by heme o synthase: Bcep1808_2937.
* Heme O => Heme A. Heme O + H2O + 2 Acceptor <=> Heme A + 2 Reduced acceptor (R07412, EC 1.17.99.9). Catalysed by heme a synthase: Bcep1808_2938.
* Heme => Biliverdin-IX-delta + Fe2+. Heme + 3 Reduced acceptor + 3 Oxygen <=> Biliverdin-IX-delta + CO + Fe2+ + 3 Acceptor + 3 H2O (R11816, EC 1.14.99.58). Catalysed by heme oxygenase (biliverdin-IX-beta and delta-forming): Bcep1808_0240.
* Heme => Biliverdin-IX-beta + Fe2+. Heme + 3 Reduced acceptor + 3 Oxygen <=> Biliverdin-IX-beta + CO + Fe2+ + 3 Acceptor + 3 H2O (R11817, EC 1.14.99.58). Catalysed by heme oxygenase (biliverdin-IX-beta and delta-forming): Bcep1808_0240.
* Cob(I)alamin => Cobamide coenzyme. ATP + Cob(I)alamin <=> Triphosphate + Cobamide coenzyme (R01492, EC 2.5.1.17). Catalysed by cob(I)alamin adenosyltransferase: Bcep1808_0697; cob(I)alamin adenosyltransferase: Bcep1808_1597.
* Cobinamide => Adenosyl cobinamide. ATP + Cobinamide <=> Triphosphate + Adenosyl cobinamide (R07268, EC 2.5.1.17). Catalysed by cob(I)alamin adenosyltransferase: Bcep1808_0697; cob(I)alamin adenosyltransferase: Bcep1808_1597.

Modules complete in this genome:
* Heme biosynthesis, plants and bacteria, glutamate => heme (M00121)
* Cobalamin biosynthesis, cobyrinate a,c-diamide => cobalamin (M00122)
